Organism: Rhodoferax sediminis. Proteins placed by automatic annotation (unreviewed entries).

Member: anhydro-N-acetylmuramic acid kinase (EC 2.7.1.170). Genes: anmK (EUB48_02370, A0A515D7A5)
  1,6-anhydro-N-acetyl-beta-muramate + ATP + H2O = N-acetyl-D-muramate 6-phosphate + ADP + H(+) [RHEA:24952]
Member: UDP-N-acetylmuramate L-alanyl-gamma-D-glutamyl-meso-2,6-diaminoheptanedioate ligase (EC 6.3.2.45). Genes: mpl (EUB48_18280, A0A515DF45)
  UDP-N-acetyl-alpha-D-muramate + L-alanyl-gamma-D-glutamyl-meso-2,6-diaminopimelate + ATP = UDP-N-acetyl-alpha-D-muramoyl-L-alanyl-gamma-D-glutamyl-meso-2,6-diaminopimelate + ADP + phosphate + H(+) [RHEA:29563]
Other members. Genes: nagZ (EUB48_17410, A0A515DEM5)

Pathway: peptidoglycan recycling (cell wall biogenesis) in Rhodoferax sediminis.
